Citrate cycle (TCA cycle) - Jannaschia ovalis
KEGG pathway jov00020
Organism: Jannaschia ovalis (Prokaryotes > Bacteria > Alphaproteobacteria > Jannaschia)
The steps and any description are KEGG's general ones. This genome's genes are matched to them by orthology.
Only part of this genome's gene assignments is listed here.
Class: Metabolism > Carbohydrate metabolism

Citrate cycle, second carbon oxidation, 2-oxoglutarate => oxaloacetate (module M00011, complete in this genome)
Step 1: 2-Oxoglutarate + Enzyme N6-(lipoyl)lysine => [Dihydrolipoyllysine-residue succinyltransferase] S-succinyldihydrolipoyllysine. Reaction R00621 then R03316 or R01700.
Step 2: [Dihydrolipoyllysine-residue succinyltransferase] S-succinyldihydrolipoyllysine <=> Succinyl-CoA + Enzyme N6-(dihydrolipoyl)lysine. Succinyl-CoA + Enzyme N6-(dihydrolipoyl)lysine <=> CoA + [Dihydrolipoyllysine-residue succinyltransferase] S-succinyldihydrolipoyllysine (R02570, EC 2.3.1.61). Catalysed by 2-oxoglutarate dehydrogenase E2 component (dihydrolipoamide succinyltransferase): odhB (P8627_07465).
Step 3: Enzyme N6-(dihydrolipoyl)lysine <=> Enzyme N6-(lipoyl)lysine. Enzyme N6-(dihydrolipoyl)lysine + NAD+ <=> Enzyme N6-(lipoyl)lysine + NADH + H+ (R07618, EC 1.8.1.4). Catalysed by dihydrolipoyl dehydrogenase: lpdA (P8627_07485), lpdA (P8627_14470).
Step 4: Succinyl-CoA <=> Succinate. ATP + Succinate + CoA <=> ADP + Orthophosphate + Succinyl-CoA (R00405, EC 6.2.1.5). Catalysed by succinyl-CoA synthetase alpha subunit: sucD (P8627_07450); succinyl-CoA synthetase beta subunit: sucC (P8627_07435).
Step 5: Succinate <=> Fumarate. Quinone + Succinate <=> Hydroquinone + Fumarate (R02164, EC 1.3.5.1). Catalysed by succinate dehydrogenase flavoprotein subunit: sdhA (P8627_07380); succinate dehydrogenase cytochrome b subunit: sdhC (P8627_07390); succinate dehydrogenase subunit D: sdhC (P8627_09645).
Step 6: Fumarate <=> (S)-Malate. (S)-Malate <=> Fumarate + H2O (R01082, EC 4.2.1.2). Catalysed by fumarate hydratase, class II: fumC (P8627_15555).
Step 7: (S)-Malate <=> Oxaloacetate. (S)-Malate + NAD+ <=> Oxaloacetate + NADH + H+ (R00342, EC 1.1.1.37). Catalysed by malate dehydrogenase: mdh (P8627_07430).

Citrate cycle, first carbon oxidation, oxaloacetate => 2-oxoglutarate (module M00010, complete in this genome)
Step 1: Oxaloacetate + Acetyl-CoA <=> Citrate. Citrate + CoA <=> Acetyl-CoA + H2O + Oxaloacetate (R00351, EC 2.3.3.1). Catalysed by citrate synthase: gltA (P8627_16050).
Step 2: Citrate <=> Isocitrate. Citrate <=> cis-Aconitate + H2O (R01325, EC 4.2.1.3). Catalysed by aconitate hydratase A / 2-methylisocitrate dehydratase: acnA (P8627_01400). Then: Isocitrate <=> cis-Aconitate + H2O (R01900, EC 4.2.1.3). Catalysed by aconitate hydratase A / 2-methylisocitrate dehydratase: acnA. Alternatively: Citrate <=> Isocitrate (R01324, EC 4.2.1.3). Catalysed by aconitate hydratase A / 2-methylisocitrate dehydratase: acnA.
Step 3: Isocitrate => 2-Oxoglutarate. Reaction R01899 then R00268 or R00267 or R00709.

Further reactions
  Pyruvate + Thiamin diphosphate => 2-(alpha-Hydroxyethyl)thiamine diphosphate. Pyruvate + Thiamin diphosphate <=> 2-(alpha-Hydroxyethyl)thiamine diphosphate + CO2 (R00014, EC 1.2.4.1). Catalysed by pyruvate dehydrogenase E1 component subunit alpha: pdhA (P8627_15305).
  2-(alpha-Hydroxyethyl)thiamine diphosphate + Enzyme N6-(lipoyl)lysine <=> [Dihydrolipoyllysine-residue acetyltransferase] S-acetyldihydrolipoyllysine + Thiamin diphosphate (R03270, EC 1.2.4.1). Catalysed by pyruvate dehydrogenase E1 component subunit alpha: pdhA.

Modules complete in this genome
  Citrate cycle, first carbon oxidation, oxaloacetate => 2-oxoglutarate (M00010)
  Citrate cycle, second carbon oxidation, 2-oxoglutarate => oxaloacetate (M00011)
  Gluconeogenesis, oxaloacetate => fructose-6P (M00003)
